DTTP biosynthesis in Lautropia dentalis

Class: Pyrimidine metabolism. Proteins placed by automatic annotation (unreviewed entries).

Member: thymidylate synthase (EC 2.1.1.45). Genes: thyA (EHV23_03240, A0A3R8NT38)
  dUMP + (6R)-5,10-methylene-5,6,7,8-tetrahydrofolate = 7,8-dihydrofolate + dTMP [RHEA:12104]
